A KEGG organism pathway
Organism: Leucobacter allii (Prokaryotes > Bacteria > Actinomycetota > Leucobacter)
Derived from the reference map by orthology, which does not show that the pathway is active here.

Reactions
* Propanoyl-CoA <=> Propenoyl-CoA. Propanoyl-CoA + Oxygen <=> Propenoyl-CoA + Hydrogen peroxide (R12356, EC 1.3.3.6). Catalysed by acyl-CoA oxidase: MUN78_11660.
* Propenoyl-CoA <=> 3-Hydroxypropionyl-CoA. 3-Hydroxypropionyl-CoA <=> Propenoyl-CoA + H2O (R03045, EC 4.2.1.17). Catalysed by enoyl-CoA hydratase: MUN78_05360.
* 3-Oxopropanoate => Acetyl-CoA. 3-Oxopropanoate + CoA + NAD+ <=> Acetyl-CoA + CO2 + NADH + H+ (R00705, EC 1.2.1.18, 1.2.1.27). Catalysed by malonate-semialdehyde dehydrogenase (acetylating) / methylmalonate-semialdehyde dehydrogenase: MUN78_01875, MUN78_15860.
* 3-Oxopropanoate => Acetyl-CoA. 3-Oxopropanoate + CoA + NADP+ <=> Acetyl-CoA + CO2 + NADPH + H+ (R00706, EC 1.2.1.18). Catalysed by malonate-semialdehyde dehydrogenase (acetylating) / methylmalonate-semialdehyde dehydrogenase: MUN78_01875, MUN78_15860.
* beta-Alanine <=> 3-Oxopropanoate. beta-Alanine + 2-Oxoglutarate <=> 3-Oxopropanoate + L-Glutamate (R00908, EC 2.6.1.19, 2.6.1.55). Catalysed by 4-aminobutyrate aminotransferase / (S)-3-amino-2-methylpropionate transaminase / 5-aminovalerate transaminase: gabT (MUN78_08205), MUN78_10345, MUN78_14770; taurine---2-oxoglutarate transaminase: MUN78_01880, MUN78_02020.
* beta-Alanine => Pantothenate. ATP + (R)-Pantoate + beta-Alanine <=> AMP + Diphosphate + Pantothenate (R02473, EC 6.3.2.1). Catalysed by pantoate--beta-alanine ligase: panC (MUN78_13140).
* L-Aspartate => beta-Alanine. L-Aspartate <=> beta-Alanine + CO2 (R00489, EC 4.1.1.15). Catalysed by glutamate decarboxylase: MUN78_00145.
* 5,6-Dihydrouracil <=> 3-Ureidopropionate. 5,6-Dihydrouracil + H2O <=> 3-Ureidopropionate (R02269, EC 3.5.2.2). Catalysed by dihydropyrimidinase: hydA (MUN78_02025).
* 3-Ureidopropionate <=> beta-Alanine. 3-Ureidopropionate + H2O <=> beta-Alanine + CO2 + Ammonia (R00905, EC 3.5.1.6). Catalysed by beta-ureidopropionase: MUN78_02040; beta-ureidopropionase / N-carbamoyl-L-amino-acid hydrolase: MUN78_00810.
* 3-Aminopropanal => beta-Alanine. 3-Aminopropanal + NAD+ + H2O <=> beta-Alanine + NADH + H+ (R00904, EC 1.2.1.3). Catalysed by aldehyde dehydrogenase (NAD+): MUN78_01350, MUN78_02045, MUN78_02470.
* 4-Aminobutyraldehyde => 4-Aminobutanoate. 4-Aminobutyraldehyde + NAD+ + H2O <=> 4-Aminobutanoate + NADH + H+ (R02549, EC 1.2.1.3). Catalysed by aldehyde dehydrogenase (NAD+): MUN78_01350, MUN78_02045, MUN78_02470.
* 1,3-Diaminopropane => 3-Aminopropanal. 1,3-Diaminopropane + Oxygen + H2O <=> 3-Aminopropanal + Ammonia + Hydrogen peroxide (R03139, EC 1.4.3.21). Catalysed by primary-amine oxidase: MUN78_11515.

Compounds on the reference map, across all species
Acetyl-CoA; L-Aspartate; Malonyl-CoA; beta-Alanine; Propanoyl-CoA; Uracil; L-Histidine; 3-Oxopropanoate; Spermidine; 4-Aminobutanoate; Malonate; Carnosine; 5,6-Dihydrouracil; 4-Aminobutyraldehyde; Spermine; Propynoate; Pantothenate; Propenoyl-CoA; 1,3-Diaminopropane; 3-Hydroxypropanoate; N-Acetyl-beta-alanine; beta-Alanyl-N(pi)-methyl-L-histidine; beta-Alanyl-CoA; 3-Ureidopropionate; D-4'-Phosphopantothenate; Quinolinate; beta-Alanyl-L-arginine; beta-Alanyl-L-lysine; 3-Aminopropanal; 3-Hydroxypropionyl-CoA; beta-Nitropropanoate; 3-Aminopropiononitrile

Name of this pathway: beta-Alanine metabolism - Leucobacter allii
KEGG pathway lall00410
Class: Metabolism > Metabolism of other amino acids

Related pathways
* Fatty acid biosynthesis; Pyrimidine metabolism; Alanine, aspartate and glutamate metabolism; Arginine and proline metabolism; Cyanoamino acid metabolism; Propanoate metabolism; Pantothenate and CoA biosynthesis
